Organism: Chloroherpeton thalassium ATCC 35110. Proteins placed by automatic annotation (unreviewed entries).

Sub-pathway: L-leucine from 3-methyl-2-oxobutanoate
Step 1 of 4: 2-isopropylmalate synthase (EC 2.3.3.13). Genes: leuA (Ctha_1627, B3QSN8)
  3-methyl-2-oxobutanoate + acetyl-CoA + H2O = (2S)-2-isopropylmalate + CoA + H(+) [RHEA:21524]
Step 3 of 4: 3-isopropylmalate dehydrogenase (EC 1.1.1.85). Genes: leuB (Ctha_1628, B3QSN9)
  (2R,3S)-3-isopropylmalate + NAD(+) = 4-methyl-2-oxopentanoate + CO2 + NADH [RHEA:32271]
Step 4 of 4: branched-chain-amino-acid transaminase (EC 2.6.1.42). Genes: ilvE (Ctha_0332, B3QU05)
  L-isoleucine + 2-oxoglutarate = (S)-3-methyl-2-oxopentanoate + L-glutamate [RHEA:24801]
  L-valine + 2-oxoglutarate = 3-methyl-2-oxobutanoate + L-glutamate [RHEA:24813]
  L-leucine + 2-oxoglutarate = 4-methyl-2-oxopentanoate + L-glutamate [RHEA:18321]

Pathway: L-leucine biosynthesis (amino-acid biosynthesis) in Chloroherpeton thalassium ATCC 35110.
